DTMP biosynthesis via salvage pathway in Roseinatronobacter monicus

Class: Pyrimidine metabolism. Proteins placed by automatic annotation (unreviewed entries).

Sub-pathway: dTMP from thymine
Step 1 of 2: thymidine phosphorylase (EC 2.4.2.4); pyrimidine-nucleoside phosphorylase (EC 2.4.2.2). Genes: deoA (BD293_2807, A0A543KGG4)
  thymidine + phosphate = 2-deoxy-alpha-D-ribose 1-phosphate + thymine [RHEA:16037]
